Organism: Streptomyces boncukensis. Proteins placed by automatic annotation (unreviewed entries).

Sub-pathway: UMP from uracil
Step 1 of 1: uracil phosphoribosyltransferase (EC 2.4.2.9). Genes: upp (G5C65_07000, A0A6G4WTY4)
  UMP + diphosphate = 5-phospho-alpha-D-ribose 1-diphosphate + uracil [RHEA:13017]

Pathway: UMP biosynthesis via salvage pathway (pyrimidine metabolism) in Streptomyces boncukensis.
